Peptidoglycan recycling in Rubrivivax gelatinosus IL144

Class: Cell wall biogenesis. Proteins placed by automatic annotation (unreviewed entries).

Member: anhydro-N-acetylmuramic acid kinase (EC 2.7.1.170). Genes: anmK (RGE_07610, I0HM67)
  1,6-anhydro-N-acetyl-beta-muramate + ATP + H2O = N-acetyl-D-muramate 6-phosphate + ADP + H(+) [RHEA:24952]
Member: UDP-N-acetylmuramate L-alanyl-gamma-D-glutamyl-meso-2,6-diaminoheptanedioate ligase (EC 6.3.2.45). Genes: mpl (RGE_42160, I0HX15)
  UDP-N-acetyl-alpha-D-muramate + L-alanyl-gamma-D-glutamyl-meso-2,6-diaminopimelate + ATP = UDP-N-acetyl-alpha-D-muramoyl-L-alanyl-gamma-D-glutamyl-meso-2,6-diaminopimelate + ADP + phosphate + H(+) [RHEA:29563]
Other members. Genes: nagZ (RGE_40940, I0HWP3)
